Nitrate reduction (assimilation) in Paenibacillus uliginis N3/975

Class: Nitrogen metabolism. Proteins placed by automatic annotation (unreviewed entries).

Other members. Genes: SAMN05661091_3871 (A0A1X7HJL2)
